Organism: Gimesia benthica. Proteins placed by automatic annotation (unreviewed entries).

Sub-pathway: heme O from protoheme
Step 1 of 1: heme o synthase (EC 2.5.1.141). Genes: cyoE (F1728_10005, A0A6I6AC78)
  heme b + (2E,6E)-farnesyl diphosphate + H2O = Fe(II)-heme o + diphosphate [RHEA:28070]

Pathway: heme O biosynthesis (porphyrin-containing compound metabolism) in Gimesia benthica.
